Ribosome - Sulfodiicoccus acidiphilus
KEGG pathway sacd03010
Organism: Sulfodiicoccus acidiphilus (Prokaryotes > Archaea > Thermoproteota > Sulfodiicoccus)
Projected from a reference pathway through KEGG orthologs, so not all of it need apply to this organism.
Class: Genetic Information Processing > Translation

Genes
  HS1genome_r0002: 16S ribosomal RNA [K01977]
  HS1genome_r0001: 23S ribosomal RNA [K01980]
  HS1genome_0198: 30S ribosomal protein S3ae [K02984]
  HS1genome_0295: 30S ribosomal protein S4e [K02987]
  HS1genome_0336: 30S ribosomal protein S6e [K02991]
  HS1genome_1276: 30S ribosomal protein S8e [K02995]
  HS1genome_0005: 30S ribosomal protein S17e [K02962]
  HS1genome_0937: 30S ribosomal protein S19e [K02966]
  HS1genome_2408: 30S ribosomal protein S24e [K02974]
  HS1genome_2400: 30S ribosomal protein S25e [K02975]
  HS1genome_0008: 30S ribosomal protein S26e [K02976]
  HS1genome_2407: 30S ribosomal protein S27 [K02977]
  HS1genome_0027: 30S ribosomal protein S28e [K02979]
  HS1genome_1004: hypothetical protein [K02983]
  HS1genome_2308: 30S ribosomal protein S2 [K02967]
  HS1genome_0290: 30S ribosomal protein S3 [K02982]
  HS1genome_2315: 30S ribosomal protein S4 [K02986]
  HS1genome_0303: 30S ribosomal protein S5 [K02988]
  HS1genome_0041: 30S ribosomal protein S7 [K02992]
  HS1genome_0298: 30S ribosomal protein S8 [K02994]
  HS1genome_2310: 30S ribosomal protein S9 [K02996]
  HS1genome_0043: 30S ribosomal protein S10 [K02946]
  HS1genome_2314: 30S ribosomal protein S11 [K02948]
  HS1genome_0039: 30S ribosomal protein S12 [K02950]
  HS1genome_2316: 30S ribosomal protein S13 [K02952]
  HS1genome_0297: 30S ribosomal protein S14 [K02954]
  HS1genome_0333: 30S ribosomal protein S15 [K02956]
  HS1genome_0292: 30S ribosomal protein S17 [K02961]
  HS1genome_0288: 30S ribosomal protein S19 [K02965]
  HS1genome_0284: 50S ribosomal protein L4 [K02930]
  HS1genome_2300: 50S ribosomal protein L7ae [K02936]
  HS1genome_2339: 50S ribosomal protein L16 [K02866]
  HS1genome_0319: 50S ribosomal protein L14e [K02875]
  HS1genome_0261: 50S ribosomal protein L15e [K02877]
  HS1genome_2312: 50S ribosomal protein L18e [K02883]
  HS1genome_0942: 50S ribosomal protein LX [K02944]
  HS1genome_0301: 50S ribosomal protein L19e [K02885]
  HS1genome_0193: 50S ribosomal protein L21e [K02889]
  HS1genome_0026: 50S ribosomal protein L24e [K02896]
  HS1genome_0037: 50S ribosomal protein L30e [K02908]
  HS1genome_0940: 50S ribosomal protein L31e [K02910]
  HS1genome_0300: 50S ribosomal protein L32e [K02912]
  HS1genome_0183: 50S ribosomal protein L37e [K02922]
  HS1genome_0271: 50S ribosomal protein L37ae [K02921]
  HS1genome_0939: 50S ribosomal protein L39e [K02924]
  HS1genome_0854: 50S ribosomal protein L40e [K02927]
  HS1genome_0990: 50S ribosomal protein L44e [K02929]
  HS1genome_0948: 50S ribosomal protein L1 [K02863]
  HS1genome_0286: hypothetical protein [K02886]
  HS1genome_0287: hypothetical protein [K02886]
  HS1genome_0283: 50S ribosomal protein L3 [K02906]
  HS1genome_0296: 50S ribosomal protein L5 [K02931]
  HS1genome_0299: 50S ribosomal protein L6 [K02933]
  HS1genome_0949: 50S ribosomal protein L10 [K02864]
  HS1genome_0947: 50S ribosomal protein L11 [K02867]
  HS1genome_0950: hypothetical protein [K02869]
  HS1genome_2311: 50S ribosomal protein L13 [K02871]
  HS1genome_0293: 50S ribosomal protein L14 [K02874]
  HS1genome_0305: 50S ribosomal protein L15 [K02876]
  HS1genome_0302: 50S ribosomal protein L18 [K02881]
  HS1genome_0289: 50S ribosomal protein L22 [K02890]
  HS1genome_0285: 50S ribosomal protein L23 [K02892]
  HS1genome_0294: 50S ribosomal protein L24 [K02895]
  HS1genome_0291: hypothetical protein [K02904]
  HS1genome_0304: 50S ribosomal protein L30 [K02907]
